A KEGG organism pathway
Organism: Geobacillus sp. Y412MC52 (Prokaryotes > Bacteria > Bacilli > Geobacillus)
Genes are placed on KEGG's reference pathway by orthology. The organism may not use every step.

Reactions
- 2-Hydroxy-2,4-pentadienoate => 4-Hydroxy-2-oxopentanoate. 2-Hydroxy-2,4-pentadienoate + H2O <=> 4-Hydroxy-2-oxopentanoate (R02601, EC 4.2.1.80). Catalysed by 2-keto-4-pentenoate hydratase: GYMC52_1424.
- 4-Hydroxy-2-oxopentanoate => Pyruvate + Acetaldehyde. Acetaldehyde + Pyruvate <=> 4-Hydroxy-2-oxopentanoate (R00750, EC 4.1.3.39). Catalysed by 4-hydroxy-2-oxovalerate/4-hydroxy-2-oxohexanoate aldolase: GYMC52_1426.
- Acetaldehyde => Acetyl-CoA. Acetaldehyde + CoA + NAD+ <=> Acetyl-CoA + NADH + H+ (R00228, EC 1.2.1.10). Catalysed by acetaldehyde dehydrogenase: GYMC52_1425.
- 2-Hydroxymuconate <=> gamma-Oxalocrotonate (R03966, EC 5.3.2.6). Catalysed by 4-oxalocrotonate tautomerase: GYMC52_1428, GYMC52_3497.
- gamma-Oxalocrotonate => 2-Hydroxy-2,4-pentadienoate. gamma-Oxalocrotonate <=> 2-Hydroxy-2,4-pentadienoate + CO2 (R02602, EC 4.1.1.77). Catalysed by 2-oxo-3-hexenedioate decarboxylase: GYMC52_1427.

The pathway described above: Dioxin degradation - Geobacillus sp. Y412MC52
KEGG pathway gya00621
Class: Metabolism > Xenobiotics biodegradation and metabolism
